RNA biosynthesis > DNA-dependent RNA polymerase (Pol) complexes > Pol I-V shared regulatory components > subunit 7
Cenchrus purpureus, MapMan bin assignment (PLAZA 5.0)

Identifier: 15.1.6.5
Parent bin: RNA biosynthesis > DNA-dependent RNA polymerase (Pol) complexes > Pol I-V shared regulatory components

Genes assigned to this bin (11):
- GWHGAORA061230
- GWHGAORA049799
- GWHGAORA039241
- GWHGAORA002899
- GWHGAORA064497
- GWHGAORA037898
- GWHGAORA049801
- GWHGAORA039323
- GWHGAORA061227
- GWHGAORA006072
- GWHGAORA037874
